Organism: Methylocystis SC2, genome GCF_000304315.1 (Alphaproteobacteria); 7 of 8 orthologous groups of one pathway present.

- UbiE, Ubiquinone/menaquinone biosynthesis C-methylase UbiE/MenG (COG2226): BN69_RS00740 (WP_014889623.1, 257 aa), BN69_RS00760 (WP_041927059.1, 269 aa), BN69_RS00975 (WP_014889667.1, 289 aa), BN69_RS01260 (WP_014889721.1, 268 aa), BN69_RS02870 (WP_014890041.1, 240 aa), BN69_RS03345 (WP_014890140.1, 231 aa), BN69_RS04530 (WP_014890378.1, 224 aa), BN69_RS05560 (WP_244435043.1, 248 aa), BN69_RS08975 (WP_244435070.1, 246 aa), BN69_RS09075 (WP_014891297.1, 269 aa), BN69_RS10095 (WP_173370417.1, 256 aa), BN69_RS10260 (WP_014891534.1, 222 aa), BN69_RS10345 (WP_014891551.1, 348 aa), BN69_RS10410 (WP_014891565.1, 218 aa), BN69_RS10435 (WP_041926927.1, 331 aa), BN69_RS10815 (WP_041927308.1, 253 aa), BN69_RS11275 (WP_014891740.1, 336 aa), BN69_RS12230 (WP_014891929.1, 268 aa), BN69_RS12755 (WP_014892035.1, 262 aa), BN69_RS13605 (WP_014892204.1, 256 aa), BN69_RS16955 (WP_014892877.1, 243 aa)
- CypX, Cytochrome P450 (COG2124; EC 1.14.14.46): BN69_RS05635 (WP_014890598.1, 463 aa), BN69_RS09720 (WP_014891423.1, 452 aa)
- BioF, 7-keto-8-aminopelargonate synthetase (COG0156; EC 2.3.1.47): BN69_RS04025 (WP_014890274.1, 412 aa), BN69_RS11085 (WP_014891703.1, 428 aa), BN69_RS13690 (WP_083858770.1, 417 aa), BN69_RS14125 (WP_014892311.1, 377 aa)
- BioA, Adenosylmethionine-8-amino-7-oxononanoate aminotransferase (COG0161; EC 2.6.1.62): BN69_RS14135 (WP_014892313.1, 423 aa)
- BioD, Dethiobiotin synthetase (COG0132; EC 6.3.3.3): BN69_RS14130 (WP_014892312.1, 211 aa)
- BioB, Biotin synthase (COG0502; EC 2.8.1.6): BN69_RS08940 (WP_014891267.1, 327 aa)
- BirA2, Biotin-protein ligase (COG0340; EC 6.3.4.15): BN69_RS08680 (WP_014891216.1, 266 aa)
Not found in this genome: BioW (COG1424)

Pathway or system: Biotin biosynthesis.
